Clusters of the STRING functional association network
Organism: Oryza nivara

Protein C2-DOMAIN ABA-RELATED, and Cell division site: A0A0E0FK76, A0A0E0H3H2, A0A0E0HLF3, A0A0E0I169, A0A0E0IGU7
Mixed, incl. Uncharacterised conserved protein UCP015417, vWA, and Nicotinamidase activity: A0A0E0FF09, A0A0E0FNX1, A0A0E0G2I2, A0A0E0G3Q4, A0A0E0G4F1, A0A0E0G9N0, A0A0E0GDJ2, A0A0E0GYJ7, A0A0E0H0I3, A0A0E0H6D9, A0A0E0HAB7, A0A0E0HHG8, A0A0E0HUC6, A0A0E0I045, A0A0E0ILS2, A0A0E0ILS3, A0A0E0J956
Mostly uncharacterized, incl. Nicotinamidase activity, and Mitochondrial fission ELM1: A0A0E0FF09, A0A0E0FNX1, A0A0E0G3Q4, A0A0E0G4F1, A0A0E0G9N0, A0A0E0GDJ2, A0A0E0GYJ7, A0A0E0H0I3, A0A0E0H6D9, A0A0E0HAB7, A0A0E0I045, A0A0E0J956
Mixed, incl. Protein BIG GRAIN 1-like, and Centromere complex assembly: A0A0E0FF09, A0A0E0FNX1, A0A0E0GDJ2, A0A0E0GYJ7, A0A0E0I045
Exostosin-like, and Peptidase C14, caspase domain: A0A0E0FF32, A0A0E0FF38, A0A0E0FJY5, A0A0E0FQ35, A0A0E0FQD0, A0A0E0FUG7, A0A0E0FUR9, A0A0E0FXQ6, A0A0E0FY85, A0A0E0G2Y9, A0A0E0GCN7, A0A0E0GGP3, A0A0E0GHS1, A0A0E0GHS2, A0A0E0GKD3, A0A0E0GLS4, A0A0E0GNJ0, A0A0E0GNJ2, A0A0E0GNJ7, A0A0E0GRZ0, A0A0E0GX39, A0A0E0GYR8, A0A0E0GYW2, A0A0E0H043, A0A0E0H3H1, A0A0E0H4P0, A0A0E0H761, A0A0E0H789, A0A0E0HGC7, A0A0E0HGC8, A0A0E0HGW3, A0A0E0HHI6, A0A0E0HLN9, A0A0E0HN42, A0A0E0HNF9, A0A0E0HQF8, A0A0E0HRS2, A0A0E0HTY0, A0A0E0HV32, A0A0E0HXN4, A0A0E0I2F9, A0A0E0IBI2, A0A0E0ICC5, A0A0E0IEP9, A0A0E0IFS6, A0A0E0ISY2, A0A0E0IV79, A0A0E0IWL6, A0A0E0IYD7, A0A0E0J064, A0A0E0J670, A0A0E0JAV1
Exostosin-like, and Glycosyl transferase, family 8: A0A0E0FF32, A0A0E0FF38, A0A0E0FJY5, A0A0E0FQ35, A0A0E0FQD0, A0A0E0FY85, A0A0E0G2Y9, A0A0E0GCN7, A0A0E0GGP3, A0A0E0GHS1, A0A0E0GHS2, A0A0E0GLS4, A0A0E0GRZ0, A0A0E0GX39, A0A0E0GYW2, A0A0E0H043, A0A0E0H3H1, A0A0E0H4P0, A0A0E0H761, A0A0E0HHI6, A0A0E0HLN9, A0A0E0HNF9, A0A0E0HQF8, A0A0E0HRS2, A0A0E0HTY0, A0A0E0HV32, A0A0E0I2F9, A0A0E0ICC5, A0A0E0IEP9, A0A0E0ISY2, A0A0E0IV79, A0A0E0IYD7, A0A0E0J670
Exostosin-like, and Golgi cisterna membrane: A0A0E0FF32, A0A0E0FF38, A0A0E0FJY5, A0A0E0FQ35, A0A0E0FQD0, A0A0E0FY85, A0A0E0GCN7, A0A0E0GGP3, A0A0E0GHS1, A0A0E0GHS2, A0A0E0GLS4, A0A0E0GRZ0, A0A0E0GX39, A0A0E0H043, A0A0E0H4P0, A0A0E0HHI6, A0A0E0HLN9, A0A0E0HQF8, A0A0E0HRS2, A0A0E0HV32, A0A0E0I2F9, A0A0E0ICC5, A0A0E0IEP9, A0A0E0ISY2, A0A0E0IV79, A0A0E0IYD7, A0A0E0J670
Exostosin-like: A0A0E0FY85, A0A0E0GGP3, A0A0E0GHS2, A0A0E0GLS4, A0A0E0GRZ0, A0A0E0H043, A0A0E0H4P0, A0A0E0HHI6, A0A0E0HLN9, A0A0E0HQF8, A0A0E0HV32, A0A0E0I2F9, A0A0E0ICC5, A0A0E0IEP9, A0A0E0ISY2, A0A0E0IV79, A0A0E0J670
Exostosin-like: A0A0E0FY85, A0A0E0GLS4, A0A0E0GRZ0, A0A0E0H043, A0A0E0H4P0, A0A0E0HHI6, A0A0E0HQF8, A0A0E0HV32, A0A0E0I2F9, A0A0E0ICC5, A0A0E0IV79, A0A0E0J670
Glycosyl transferase 64 domain, and Exostosin, GT47 domain: A0A0E0GRZ0, A0A0E0H043, A0A0E0H4P0, A0A0E0HV32, A0A0E0I2F9, A0A0E0ICC5, A0A0E0IV79
Exostosin family, and PMR5 N terminal Domain: A0A0E0FF32, A0A0E0FQ35, A0A0E0FQD0, A0A0E0GCN7, A0A0E0GX39, A0A0E0IYD7
Exostosin family, and Glycosyl transferase, family 8: A0A0E0G2Y9, A0A0E0GYW2, A0A0E0H3H1, A0A0E0H761, A0A0E0HNF9, A0A0E0HTY0
Mixed, incl. Peptidase C14, caspase domain, and Regulation of macroautophagy: A0A0E0FUG7, A0A0E0FUR9, A0A0E0FXQ6, A0A0E0GNJ0, A0A0E0GNJ2, A0A0E0GNJ7, A0A0E0GYR8, A0A0E0H789, A0A0E0HGC7, A0A0E0HGC8, A0A0E0IBI2, A0A0E0IWL6, A0A0E0J064, A0A0E0JAV1
Mixed, incl. Regulation of macroautophagy, and ABC-2 family transporter protein: A0A0E0FUR9, A0A0E0FXQ6, A0A0E0GYR8, A0A0E0IBI2, A0A0E0IWL6
Caspase-like domain superfamily, and Peptidase C14, caspase domain: A0A0E0FUG7, A0A0E0GNJ0, A0A0E0GNJ2, A0A0E0HGC8, A0A0E0JAV1
Mixed, incl. RMND1/Sif2-Sif3/Mrx10, DUF155, and 28kDa heat- and acid-stable phosphoprotein: A0A0E0FT89, A0A0E0FTJ7, A0A0E0FU12, A0A0E0FUJ1, A0A0E0G0R0, A0A0E0GG92, A0A0E0HGX5, A0A0E0HL96, A0A0E0HMZ1, A0A0E0I641, A0A0E0IUH3, A0A0E0IXN3
Protein of unknown function DUF829, TMEM53, and Plant galacturonosyltransferase GAUT: A0A0E0FUJ1, A0A0E0G0R0, A0A0E0HL96, A0A0E0HMZ1, A0A0E0IXN3
RMND1/Sif2-Sif3/Mrx10, DUF155, and 28kDa heat- and acid-stable phosphoprotein: A0A0E0FT89, A0A0E0FTJ7, A0A0E0HGX5, A0A0E0I641, A0A0E0IUH3
Mixed, incl. Mitochondrial proton-transporting ATP synthase complex, and ACT domain: A0A0E0FI94, A0A0E0FZR9, A0A0E0G259, A0A0E0H232, A0A0E0IN43
Alpha-N-acetylglucosaminidase, and Heparan-alpha-glucosaminide N-acetyltransferase, catalytic domain: A0A0E0FYD8, A0A0E0G1Q1, A0A0E0H6Q5, A0A0E0H9U3, A0A0E0J078
Sugar efflux transporter for intercellular exchange, and Vesicle transport protein SFT2: A0A0E0FNN4, A0A0E0FPC3, A0A0E0G785, A0A0E0GA79, A0A0E0HEQ6, A0A0E0HPC8, A0A0E0I3Z1, A0A0E0IG89, A0A0E0IGZ7, A0A0E0IH08, A0A0E0IH20, A0A0E0IM58, A0A0E0IU89, A0A0E0IVU7, A0A0E0J296, A0A0E0J7H0, A0A0E0JBX2
Mixed, incl. Sugar efflux transporter for intercellular exchange, and Vesicle transport protein SFT2: A0A0E0FNN4, A0A0E0HPC8, A0A0E0I3Z1, A0A0E0IG89, A0A0E0IGZ7, A0A0E0IM58, A0A0E0JBX2
Negative regulation of auxin mediated signaling pathway, and Sugar efflux transporter for intercellular exchange: A0A0E0FPC3, A0A0E0GA79, A0A0E0HEQ6, A0A0E0IU89, A0A0E0IVU7
Mixed, incl. Nonaspanin (TM9SF), and Transmembrane protein GPR107/GPR108-like: A0A0E0FGS4, A0A0E0FJA3, A0A0E0FJH6, A0A0E0FV44, A0A0E0FVG4, A0A0E0FVG5, A0A0E0G264, A0A0E0G542, A0A0E0G9Z8, A0A0E0GAI0, A0A0E0GCF6, A0A0E0GCH8, A0A0E0GE34, A0A0E0GJF5, A0A0E0GM10, A0A0E0GR48, A0A0E0GSN1, A0A0E0GX13, A0A0E0H2Z9, A0A0E0HA42, A0A0E0HA43, A0A0E0HBY6, A0A0E0HFM5, A0A0E0HIG3, A0A0E0HK34, A0A0E0HKE5, A0A0E0HMG0, A0A0E0HMZ9, A0A0E0HPA4, A0A0E0HRH5, A0A0E0HTG2, A0A0E0HUB2, A0A0E0HWC0, A0A0E0HXJ8, A0A0E0I379, A0A0E0I3L7, A0A0E0I6A7, A0A0E0I7I5, A0A0E0I9K1, A0A0E0I9S6, A0A0E0ICD5, A0A0E0IDS4, A0A0E0IF97, A0A0E0IFW4, A0A0E0IKC2, A0A0E0IP14, A0A0E0IPN0, A0A0E0IQF5, A0A0E0IVP9, A0A0E0J2V7, A0A0E0J5C9, A0A0E0J5S0, A0A0E0J681, A0A0E0J6V6, A0A0E0J6W7, A0A0E0JCC3
Mixed, incl. Nonaspanin (TM9SF), and UDP-xylose transmembrane transport: A0A0E0FGS4, A0A0E0FJA3, A0A0E0FV44, A0A0E0G542, A0A0E0G9Z8, A0A0E0GAI0, A0A0E0GCF6, A0A0E0GCH8, A0A0E0GE34, A0A0E0GJF5, A0A0E0GM10, A0A0E0GR48, A0A0E0GX13, A0A0E0HA42, A0A0E0HA43, A0A0E0HK34, A0A0E0HMG0, A0A0E0HMZ9, A0A0E0HPA4, A0A0E0HRH5, A0A0E0HTG2, A0A0E0HUB2, A0A0E0HWC0, A0A0E0HXJ8, A0A0E0I3L7, A0A0E0I6A7, A0A0E0I7I5, A0A0E0I9K1, A0A0E0I9S6, A0A0E0ICD5, A0A0E0IDS4, A0A0E0IFW4, A0A0E0IKC2, A0A0E0IP14, A0A0E0IPN0, A0A0E0IQF5, A0A0E0IVP9, A0A0E0J2V7, A0A0E0J6V6, A0A0E0J6W7, A0A0E0JCC3
Mixed, incl. Nonaspanin (TM9SF), and Transmembrane protein GPR107/GPR108-like: A0A0E0GAI0, A0A0E0GCF6, A0A0E0GJF5, A0A0E0GM10, A0A0E0GR48, A0A0E0GX13, A0A0E0HA42, A0A0E0HMG0, A0A0E0HMZ9, A0A0E0HTG2, A0A0E0HUB2, A0A0E0HWC0, A0A0E0I3L7, A0A0E0I6A7, A0A0E0I7I5, A0A0E0I9K1, A0A0E0I9S6, A0A0E0IDS4, A0A0E0IKC2, A0A0E0IP14, A0A0E0IVP9, A0A0E0J2V7
Nonaspanin (TM9SF), and Transmembrane protein GPR107/GPR108-like: A0A0E0GCF6, A0A0E0GM10, A0A0E0GR48, A0A0E0GX13, A0A0E0HA42, A0A0E0HMZ9, A0A0E0I9S6, A0A0E0IDS4, A0A0E0IKC2, A0A0E0IVP9, A0A0E0J2V7
Mixed, incl. Phospholipid methyltransferase , and Hrd1p ubiquitin ligase ERAD-L complex: A0A0E0GCF6, A0A0E0GR48, A0A0E0GX13, A0A0E0HA42, A0A0E0J2V7
Endomembrane protein 70, and Transmembrane protein 18: A0A0E0GAI0, A0A0E0GJF5, A0A0E0HTG2, A0A0E0HUB2, A0A0E0I6A7, A0A0E0I7I5, A0A0E0I9K1, A0A0E0IP14
Mixed, incl. UDP-xylose transmembrane transport, and UDP-galactose transmembrane transport: A0A0E0FGS4, A0A0E0FJA3, A0A0E0FV44, A0A0E0G542, A0A0E0G9Z8, A0A0E0GCH8, A0A0E0GE34, A0A0E0HA43, A0A0E0HK34, A0A0E0HPA4, A0A0E0HRH5, A0A0E0HXJ8, A0A0E0ICD5, A0A0E0IFW4, A0A0E0IPN0, A0A0E0IQF5, A0A0E0J6V6, A0A0E0J6W7, A0A0E0JCC3
Pyrimidine nucleotide-sugar transmembrane transporter activity, and Protein ENHANCED DISEASE RESISTANCE 2-like: A0A0E0FV44, A0A0E0G542, A0A0E0GCH8, A0A0E0GE34, A0A0E0HK34, A0A0E0HPA4, A0A0E0HXJ8, A0A0E0ICD5, A0A0E0IFW4, A0A0E0IPN0, A0A0E0J6V6, A0A0E0J6W7, A0A0E0JCC3
UDP-xylose transmembrane transport, and Glycosyl transferase CAP10 domain: A0A0E0FV44, A0A0E0HK34, A0A0E0HPA4, A0A0E0IPN0, A0A0E0J6V6
Mixed, incl. START domain, and Protein ENHANCED DISEASE RESISTANCE 2-like: A0A0E0G542, A0A0E0GE34, A0A0E0HXJ8, A0A0E0ICD5, A0A0E0IFW4
UDP-xylose transmembrane transport, and Aldonate transmembrane transport: A0A0E0FGS4, A0A0E0FJA3, A0A0E0G9Z8, A0A0E0HA43, A0A0E0IQF5
Mixed, incl. Transmembrane protein GPR107/GPR108-like, and Plant invertase/pectin methylesterase inhibitor: A0A0E0FJH6, A0A0E0FVG4, A0A0E0FVG5, A0A0E0G264, A0A0E0GSN1, A0A0E0H2Z9, A0A0E0HBY6, A0A0E0HFM5, A0A0E0HIG3, A0A0E0HKE5, A0A0E0I379, A0A0E0IF97, A0A0E0J5C9, A0A0E0J5S0, A0A0E0J681
Transmembrane protein GPR107/GPR108-like, and Transmembrane protein 230: A0A0E0FVG4, A0A0E0FVG5, A0A0E0G264, A0A0E0H2Z9, A0A0E0HFM5, A0A0E0J5S0
Mixed, incl. Saccharopine dehydrogenase NADP binding domain, and Pla a 1-like: A0A0E0HIG3, A0A0E0I379, A0A0E0IF97, A0A0E0J5C9, A0A0E0J681
Conserved hypothetical protein CHP01589, plant, and E3 Ubiquitin ligase: A0A0E0FVH9, A0A0E0GHL2, A0A0E0H306, A0A0E0HFM2, A0A0E0J7J9
Mixed, incl. Transcription factor bHLH92/bHLH041-like, and Protein of unknown function DUF1442: A0A0E0G9P8, A0A0E0GY13, A0A0E0HAU0, A0A0E0HTT1, A0A0E0I6H2, A0A0E0IBA7, A0A0E0IYB4
Mostly uncharacterized, incl. Lumenal side of membrane, and Metallothionein, family 15, plant: A0A0E0FJV9, A0A0E0FKA4, A0A0E0FRB7, A0A0E0FTQ9, A0A0E0FXI5, A0A0E0FZK6, A0A0E0G1M1, A0A0E0G3C9, A0A0E0G804, A0A0E0GF25, A0A0E0GLQ8, A0A0E0GP01, A0A0E0GPH4, A0A0E0GSM5, A0A0E0GUK2, A0A0E0H3D7, A0A0E0H501, A0A0E0H5K4, A0A0E0H5M5, A0A0E0HAW0, A0A0E0HB30, A0A0E0HG85, A0A0E0HJW5, A0A0E0HPK3, A0A0E0HTF9, A0A0E0HVY3, A0A0E0I7I9, A0A0E0ICN2, A0A0E0ICX5, A0A0E0IF29, A0A0E0IHA8, A0A0E0IJE4, A0A0E0IMN3, A0A0E0IMN6, A0A0E0IPS2, A0A0E0ITQ3, A0A0E0IVT9, A0A0E0J1E6, A0A0E0J8K0, A0A0E0JB94, A0A0E0JCB8
